A KEGG organism pathway
Organism: Tribolium castaneum (red flour beetle) (Eukaryotes > Animals > Insects > Coleoptera)
The steps and any description are KEGG's general ones. This genome's genes are matched to them by orthology.

[Reactions]
  2-Oxo-3-hydroxy-4-phosphobutanoate <=> O-Phospho-4-hydroxy-L-threonine. O-Phospho-4-hydroxy-L-threonine + 2-Oxoglutarate <=> 2-Oxo-3-hydroxy-4-phosphobutanoate + L-Glutamate (R05085, EC 2.6.1.52). Catalysed by phosphoserine aminotransferase: 663325.
  Pyridoxine phosphate => Pyridoxal phosphate. Pyridoxine phosphate + Oxygen <=> Hydrogen peroxide + Pyridoxal phosphate (R00278, EC 1.4.3.5). Catalysed by pyridoxamine 5'-phosphate oxidase: 660386, 660794.
  Pyridoxal => Pyridoxal phosphate. ATP + Pyridoxal <=> ADP + Pyridoxal phosphate (R00174, EC 2.7.1.35). Catalysed by pyridoxine kinase: Pdxk (661714).
  Pyridoxal phosphate => Pyridoxal. Pyridoxal phosphate + H2O <=> Pyridoxal + Orthophosphate (R00173, EC 3.1.3.74). Catalysed by pyridoxal phosphate phosphatase PHOSPHO2: 100141932.
  Pyridoxine <=> Pyridoxal. Pyridoxine + Oxygen <=> Pyridoxal + Hydrogen peroxide (R01711, EC 1.4.3.5). Catalysed by pyridoxamine 5'-phosphate oxidase: 660386, 660794.
  Pyridoxine => Pyridoxine phosphate. ATP + Pyridoxine <=> ADP + Pyridoxine phosphate (R01909, EC 2.7.1.35). Catalysed by pyridoxine kinase: Pdxk.
  Pyridoxine phosphate => Pyridoxine. Pyridoxine + Orthophosphate <=> Pyridoxine phosphate + H2O (R01911, EC 3.1.3.74). Catalysed by pyridoxal phosphate phosphatase PHOSPHO2: 100141932.
  Pyridoxamine phosphate => Pyridoxal phosphate. Pyridoxamine phosphate + H2O + Oxygen <=> Pyridoxal phosphate + Ammonia + Hydrogen peroxide (R00277, EC 1.4.3.5). Catalysed by pyridoxamine 5'-phosphate oxidase: 660386, 660794.
  Pyridoxamine <=> Pyridoxal. Pyridoxamine + H2O + Oxygen <=> Pyridoxal + Ammonia + Hydrogen peroxide (R01710, EC 1.4.3.5). Catalysed by pyridoxamine 5'-phosphate oxidase: 660386, 660794.
  Pyridoxamine => Pyridoxamine phosphate. ATP + Pyridoxamine <=> ADP + Pyridoxamine phosphate (R02493, EC 2.7.1.35). Catalysed by pyridoxine kinase: Pdxk.
  Pyridoxamine phosphate => Pyridoxamine. Pyridoxamine + Orthophosphate <=> Pyridoxamine phosphate + H2O (R02494, EC 3.1.3.74). Catalysed by pyridoxal phosphate phosphatase PHOSPHO2: 100141932.

Name of this pathway: Vitamin B6 metabolism - Tribolium castaneum (red flour beetle)
KEGG pathway tca00750
Class: Metabolism > Metabolism of cofactors and vitamins
